# Protein biosynthesis > ribosome biogenesis > small ribosomal subunit (SSU) > SSU processome > pre-40S ribosomal subunit nuclear export > export factor (Ltv1)

Organism: Coffea canephora
Source: MapMan bin assignment (PLAZA 5.0)

Genes assigned to this bin (1):
- Cc10_g02110

Identifier: 17.1.3.2.2.1
Parent bin: Protein biosynthesis > ribosome biogenesis > small ribosomal subunit (SSU) > SSU processome > pre-40S ribosomal subunit nuclear export
